Cysteine biosynthesis in Desulfomicrobium baculatum DSM 4028

Genome GCF_000023225.1 (Thermodesulfobacteriota); 4 of 8 orthologous groups present.

- MET3, Sulfate adenylyltransferase small subunit (COG2046; EC 2.7.7.4): DBAC_RS15990 (WP_015775360.1, 422 aa)
- CysH, Phosphoadenylyl sulfate (PAPS) reductase (COG0175; EC 1.8.4.8): DBAC_RS04740 (WP_015773146.1, 220 aa)
- CysE, Serine acetyltransferase (COG1045; EC 2.3.1.30): DBAC_RS08210 (WP_015773820.1, 297 aa)
- CysK, Cysteine synthase (COG0031; EC 2.5.1.47): DBAC_RS05275 (WP_015773247.1, 768 aa), DBAC_RS08215 (WP_015773821.1, 309 aa)
Not found in this genome: CysN (COG2895), CysC (COG0529), CysJ (COG0369), CysI (COG0155)
